Multi-process regulation > UPR (Unfolded Protein Response) signalling > IRE1-bZIP60 pathway
Trochodendron aralioides, MapMan bin assignment (PLAZA 5.0)

Identifier: 27.11.1
Parent bin: Multi-process regulation > UPR (Unfolded Protein Response) signalling
Child terms with annotated genes: Multi-process regulation > UPR (Unfolded Protein Response) signalling > IRE1-bZIP60 pathway > bifunctional protein kinase and ribonuclease (IRE1) (2); Multi-process regulation > UPR (Unfolded Protein Response) signalling > IRE1-bZIP60 pathway > transcription factor (bZIP60) (1); Multi-process regulation > UPR (Unfolded Protein Response) signalling > IRE1-bZIP60 pathway > regulatory mediator (SVB) (10)

Multi-process regulation > UPR (Unfolded Protein Response) signalling > IRE1-bZIP60 pathway > bifunctional protein kinase and ribonuclease (IRE1) (2):
TAR381G0736 TAR628G0862

Multi-process regulation > UPR (Unfolded Protein Response) signalling > IRE1-bZIP60 pathway > transcription factor (bZIP60) (1):
TAR381G0633

Multi-process regulation > UPR (Unfolded Protein Response) signalling > IRE1-bZIP60 pathway > regulatory mediator (SVB) (10):
- TAR362G0686
- TAR629G0520
- TAR375G1099
- TAR636G2005
- TAR627G1120
- TAR633G0027
- TAR629G2262
- TAR627G0352
- TAR624G0093
- TAR626G1531
